Ubiquinone and other terpenoid-quinone biosynthesis - Caenorhabditis remanei (nematode)
KEGG pathway crq00130
Organism: Caenorhabditis remanei (nematode) (Eukaryotes > Animals > other Ecdysozoa > Nematodes)
Projected from a reference pathway through KEGG orthologs, so not all of it need apply to this organism.
Class: Metabolism > Metabolism of cofactors and vitamins

Ubiquinone biosynthesis, eukaryotes, 4-hydroxybenzoate + polyprenyl-PP => ubiquinone (module M00128, partly present):
Step 1: 4-Hydroxybenzoate + all-trans-Polyprenyl diphosphate => 4-Hydroxy-3-polyprenylbenzoate. all-trans-Polyprenyl diphosphate + 4-Hydroxybenzoate <=> 4-Hydroxy-3-polyprenylbenzoate + Diphosphate (R05000, EC 2.5.1.39). Catalysed by 4-hydroxybenzoate polyprenyltransferase: GCK72_009951.
Step 2: 4-Hydroxy-3-polyprenylbenzoate => 3,4-Dihydroxy-5-polyprenylbenzoate. 4-Hydroxy-3-polyprenylbenzoate + 2 Reduced [2Fe-2S] ferredoxin + Oxygen + 2 H+ <=> 3,4-Dihydroxy-5-polyprenylbenzoate + 2 Oxidized [2Fe-2S] ferredoxin + H2O (R08770, EC 1.14.15.45). Catalysed by 4-hydroxy-3-polyprenylbenzoate 5-hydroxylase / 2-methoxy-6-polyprenylphenol 4-hydroxylase: GCK72_017045.
Step 3: 3,4-Dihydroxy-5-polyprenylbenzoate => 3-Methoxy-4-hydroxy-5-polyprenylbenzoate. 3,4-Dihydroxy-5-polyprenylbenzoate + S-Adenosyl-L-methionine <=> 3-Methoxy-4-hydroxy-5-polyprenylbenzoate + S-Adenosyl-L-homocysteine (R08771, EC 2.1.1.114). Catalysed by polyprenyldihydroxybenzoate methyltransferase / 3-demethylubiquinol 3-O-methyltransferase: GCK72_012871.
Step 4: 3-Methoxy-4-hydroxy-5-polyprenylbenzoate => 2-Polyprenyl-6-methoxyphenol. Reaction R08772. No gene is listed for this step.
Step 5: 2-Polyprenyl-6-methoxyphenol => 2-Methoxy-6-all-trans-polyprenyl-1,4-benzoquinol. 2-Polyprenyl-6-methoxyphenol + 2 Reduced [2Fe-2S] ferredoxin + Oxygen + 2 H+ <=> 2-Methoxy-6-all-trans-polyprenyl-1,4-benzoquinol + 2 Oxidized [2Fe-2S] ferredoxin + H2O (R13426, EC 1.14.15.46). Catalysed by 4-hydroxy-3-polyprenylbenzoate 5-hydroxylase / 2-methoxy-6-polyprenylphenol 4-hydroxylase: GCK72_017045.
Step 6: 2-Methoxy-6-all-trans-polyprenyl-1,4-benzoquinol => 5-Methoxy-2-methyl-3-(all-trans-polyprenyl)benzene-1,4-diol. S-Adenosyl-L-methionine + 2-Methoxy-6-all-trans-polyprenyl-1,4-benzoquinol <=> S-Adenosyl-L-homocysteine + 5-Methoxy-2-methyl-3-(all-trans-polyprenyl)benzene-1,4-diol (R09737, EC 2.1.1.201). Catalysed by 2-methoxy-6-polyprenyl-1,4-benzoquinol methylase: GCK72_009109.
Step 7: 5-Methoxy-2-methyl-3-(all-trans-polyprenyl)benzene-1,4-diol <=> 2-Polyprenyl-3-methyl-6-methoxy-1,4-benzoquinone. Reaction R13456. No gene is listed for this step.
Step 8: 2-Polyprenyl-3-methyl-6-methoxy-1,4-benzoquinone => 2-Polyprenyl-3-methyl-5-hydroxy-6-methoxy-1,4-benzoquinone. Reaction R13408. No gene is listed for this step.
Step 9: 2-Polyprenyl-3-methyl-5-hydroxy-6-methoxy-1,4-benzoquinone <=> Ubiquinone. 2-Polyprenyl-3-methyl-5-hydroxy-6-methoxy-1,4-benzoquinone + S-Adenosyl-L-methionine <=> Ubiquinone + S-Adenosyl-L-homocysteine (R08781, EC 2.1.1.64). Catalysed by polyprenyldihydroxybenzoate methyltransferase / 3-demethylubiquinol 3-O-methyltransferase: GCK72_012871.

Further reactions:
  5-Methoxy-2-methyl-3-(all-trans-polyprenyl)benzene-1,4-diol => 3-Demethylubiquinol. 5-Methoxy-2-methyl-3-(all-trans-polyprenyl)benzene-1,4-diol + Reduced acceptor + Oxygen <=> 3-Demethylubiquinol + Acceptor + H2O (R12067, EC 1.14.99.60). Catalysed by 3-demethoxyubiquinol 3-hydroxylase: GCK72_008444.
  Links 2-Polyprenyl-3-methyl-6-methoxy-1,4-benzoquinone and 2-Polyprenyl-3-methyl-5-hydroxy-6-methoxy-1,4-benzoquinone. 2-Polyprenyl-3-methyl-6-methoxy-1,4-benzoquinone + Reduced acceptor + Oxygen <=> 2-Polyprenyl-3-methyl-5-hydroxy-6-methoxy-1,4-benzoquinone + Acceptor + H2O (R08775, EC 1.14.13.-). Catalysed by 3-demethoxyubiquinol 3-hydroxylase: GCK72_008444.
  L-Tyrosine => 3-(4-Hydroxyphenyl)pyruvate. L-Tyrosine + 2-Oxoglutarate <=> 3-(4-Hydroxyphenyl)pyruvate + L-Glutamate (R00734, EC 2.6.1.5). Catalysed by tyrosine aminotransferase: GCK72_025638.
  3-(4-Hydroxyphenyl)pyruvate => Homogentisate. 3-(4-Hydroxyphenyl)pyruvate + Oxygen <=> Homogentisate + CO2 (R02521, EC 1.13.11.27). Catalysed by 4-hydroxyphenylpyruvate dioxygenase: GCK72_024373, GCK72_010449.
  4-Coumarate => p-Coumaroyl-CoA. ATP + 4-Coumarate + CoA <=> AMP + Diphosphate + p-Coumaroyl-CoA (R01616, EC 6.2.1.12). Catalysed by 4-coumarate--CoA ligase: GCK72_003577.
  2-Hexaprenyl-3-methyl-5-hydroxy-6-methoxy-1,4-benzoquinone => Ubiquinone. 2-Hexaprenyl-3-methyl-5-hydroxy-6-methoxy-1,4-benzoquinone + S-Adenosyl-L-methionine <=> Ubiquinone-6 + S-Adenosyl-L-homocysteine (R02175, EC 2.1.1.64). Catalysed by polyprenyldihydroxybenzoate methyltransferase / 3-demethylubiquinol 3-O-methyltransferase: GCK72_012871.
  S-Adenosyl-L-methionine + 3-Demethylubiquinone-9 <=> S-Adenosyl-L-homocysteine + Ubiquinone-9 (R07235, EC 2.1.1.64). Catalysed by polyprenyldihydroxybenzoate methyltransferase / 3-demethylubiquinol 3-O-methyltransferase: GCK72_012871.
  2-Polyprenyl-6-methoxyphenol + Oxygen <=> 2-Polyprenyl-6-methoxy-1,4-benzoquinone + H2O (R08773, EC 1.14.13.-). Catalysed by 4-hydroxy-3-polyprenylbenzoate 5-hydroxylase / 2-methoxy-6-polyprenylphenol 4-hydroxylase: GCK72_017045.
  2-Polyprenyl-6-methoxy-1,4-benzoquinone + S-Adenosyl-L-methionine <=> 2-Polyprenyl-3-methyl-6-methoxy-1,4-benzoquinone + S-Adenosyl-L-homocysteine (R08774). Catalysed by 2-methoxy-6-polyprenyl-1,4-benzoquinol methylase: GCK72_009109.
